Pathway: O-Antigen repeat unit biosynthesis - Actinomyces oris
KEGG pathway aos00542
Organism: Actinomyces oris (Prokaryotes > Bacteria > Actinomycetota > Actinomyces)
The steps and any description are KEGG's general ones. This genome's genes are matched to them by orthology.
Class: Metabolism > Glycan biosynthesis and metabolism

[Genes]
  AXE84_01490: UDP-N-acetylmuramyl pentapeptide phosphotransferase [K02851; EC 2.7.8.33, 2.7.8.35]
  AXE84_00790: glycosyl transferase family 4 [K02851; EC 2.7.8.33, 2.7.8.35]
